Glycolysis in Pseudoroseicyclus tamaricis

Class: Carbohydrate degradation. Proteins placed by automatic annotation (unreviewed entries).

Sub-pathway: D-glyceraldehyde 3-phosphate and glycerone phosphate from D-glucose
Step 2 of 4: glucose-6-phosphate isomerase (EC 5.3.1.9). Genes: pgi (GZA08_07485, A0A6B2JHM8)
  alpha-D-glucose 6-phosphate = beta-D-fructose 6-phosphate [RHEA:11816]

Sub-pathway: D-glyceraldehyde 3-phosphate from glycerone phosphate
Step 1 of 1: triose-phosphate isomerase (EC 5.3.1.1). Genes: tpiA (GZA08_05410, A0A6B2JQJ6)
  D-glyceraldehyde 3-phosphate = dihydroxyacetone phosphate [RHEA:18585]

Sub-pathway: pyruvate from D-glyceraldehyde 3-phosphate
Step 2 of 5: phosphoglycerate kinase (EC 2.7.2.3). Genes: pgk (GZA08_07725, A0A6B2JQ96)
  (2R)-3-phosphoglycerate + ATP = (2R)-3-phospho-glyceroyl phosphate + ADP [RHEA:14801]
Step 3 of 5: phosphoglycerate mutase (2,3-diphosphoglycerate-dependent) (EC 5.4.2.11); phosphoglycerate mutase (2,3-diphosphoglycerate-independent) (EC 5.4.2.12). Genes: gpmI (GZA08_14030, A0A6B2JW04)
  (2R)-2-phosphoglycerate = (2R)-3-phosphoglycerate [RHEA:15901]
Step 4 of 5: phosphopyruvate hydratase (EC 4.2.1.11). Genes: eno (GZA08_12195, A0A6B2JV06)
  (2R)-2-phosphoglycerate = phosphoenolpyruvate + H2O [RHEA:10164]
Step 5 of 5: pyruvate kinase (EC 2.7.1.40). Genes: pyk (GZA08_00375, A0A6B2JET1)
  pyruvate + ATP = phosphoenolpyruvate + ADP + H(+) [RHEA:18157]
